# RNA degradation - Macrococcus bovicus
KEGG pathway mboc03018
Organism: Macrococcus bovicus (Prokaryotes > Bacteria > Bacilli > Macrococcus)
Derived from the reference map by orthology, which does not show that the pathway is active here.
Only part of this genome's gene assignments is listed here.
Class: Genetic Information Processing > Folding, sorting and degradation

The correct processing, quality control and turnover of cellular RNA molecules are critical to many aspects in the expression of genetic information. In eukaryotes, two major pathways of mRNA decay exist and both pathways are initiated by poly(A) shortening of the mRNA. In the 5' to 3' pathway, this is followed by decapping which then permits the 5' to 3' exonucleolytic degradation of transcripts. In the 3' to 5' pathway, the exosome, a large multisubunit complex, plays a key role. The exosome exists in archaeal cells, too. In bacteria, endoribonuclease E, a key enzyme involved in RNA decay and processing, organizes a protein complex called degradosome. RNase E or R interacts with the phosphate-dependent exoribonuclease polynucleotide phosphorylase, DEAD-box helicases, and additional factors in the RNA-degrading complex.

[Genes]
* pfkA (QSV55_07735): 6-phosphofructokinase [K00850; EC 2.7.1.11]
* QSV55_08710: RNA degradosome polyphosphate kinase [K00937; EC 2.7.4.1]
* pnp (QSV55_05180): polyribonucleotide nucleotidyltransferase [K00962; EC 2.7.7.8]
* eno (QSV55_03275): phosphopyruvate hydratase [K01689; EC 4.2.1.11]
* rho (QSV55_10200): transcription termination factor Rho [K03628]
* recQ (QSV55_02955): DNA helicase RecQ [K03654; EC 5.6.2.4]
* dnaK (QSV55_06690): molecular chaperone DnaK [K04043]
* groL (QSV55_09805): chaperonin GroEL [K04077; EC 5.6.1.7]
* QSV55_10000: DEAD/DEAH box helicase [K05592; EC 5.6.2.7]
* rnr (QSV55_03290): ribonuclease R [K12573; EC 3.1.13.1]
* rny (QSV55_05245): ribonucrease Y [K18682; EC 3.1.-.-]
